Organism: Drosophila melanogaster

Ligands in cell-cell communication lists:
- csw (Tyrosine-protein phosphatase corkscrew): listed by FlyPhoneDB2; other; moderate rank; prediction

Receptor: nrm
Protein name: Nurim homolog